Organism: Lysobacter soli. Proteins placed by automatic annotation (unreviewed entries).

Other members. Genes: efp (DX912_16965, A0A3D8V7W3)

Pathway: polypeptide chain elongation (protein biosynthesis) in Lysobacter soli.
